Arginine and proline metabolism in Bacillus aidingensis DSM 18341
Subsystem of EMBL GEMs Bacillus aidingensis DSM 18341, a genome-scale metabolic model of Bacillus aidingensis DSM 18341. It holds 23 reactions and 29 genes.
The model file names no subsystems; reactions are grouped by the subsystem or pathway that their identifiers have in BiGG, VMH, KEGG or MetaCyc, so a group may be only a fragment of its pathway.

1. Acetylornithine deacetylase (ACODA), EC 3.5.1.16
   N2-Acetyl-L-ornithine + H2O => Acetate + Ornithine  (cytosol)
   Genes: WP_051302016.1 or WP_051302050.1

2. Ornithine carbamoyltransferase (OCBT), EC 2.1.3.3
   Carbamoyl phosphate + Ornithine <=> L-Citrulline + H+ + Phosphate  (cytosol)
   Genes: WP_026699940.1

3. Argininosuccinate synthase (ARGSS), EC 6.3.4.5
   L-Aspartate + ATP + L-Citrulline => AMP + N(omega)-(L-Arginino)succinate + H+ + Diphosphate  (cytosol)
   Genes: WP_026701389.1

4. Argininosuccinate lyase (ARGSL), EC 4.3.2.1
   N(omega)-(L-Arginino)succinate <=> L-Arginine + Fumarate  (cytosol)
   Genes: WP_026701390.1

5. Ornithine cyclodeaminase (ORNCD), EC 4.3.1.12
   Ornithine => Ammonium + L-Proline  (cytosol)
   Genes: WP_026703057.1

6. Ornithine transaminase (ORNTA), EC 2.6.1.13
   2-Oxoglutarate + Ornithine => L-Glutamate + L-Glutamate 5-semialdehyde  (cytosol)
   Genes: WP_026700060.1

7. L-glutamate 5-semialdehyde dehydratase (spontaneous) (G5SADs)
   L-Glutamate 5-semialdehyde => 1-Pyrroline-5-carboxylate + H+ + H2O  (cytosol)
   Genes: none (spontaneous)

8. 1-pyrroline-5-carboxylate dehydrogenase (P5CD), EC 1.5.1.12
   1-Pyrroline-5-carboxylate + 2 H2O + NAD+ => L-Glutamate + H+ + NADH  (cytosol)
   Genes: WP_026699711.1

9. N-acetylglutamate synthase (ACGS), EC 2.3.1.1
   Acetyl-CoA + L-Glutamate => N-Acetyl-L-glutamate + CoA + H+  (cytosol)
   Genes: WP_026699935.1

10. Acetylglutamate kinase (ACGK), EC 2.7.2.8
   N-Acetyl-L-glutamate + ATP => N-Acetyl-L-glutamyl 5-phosphate + ADP  (cytosol)
   Genes: WP_026699936.1

11. N-acetyl-g-glutamyl-phosphate reductase (AGPR), EC 1.2.1.38
   N-Acetyl-L-glutamate 5-semialdehyde + NADP+ + Phosphate <=> N-Acetyl-L-glutamyl 5-phosphate + H+ + NADPH  (cytosol)
   Genes: WP_026699934.1

12. Acetylornithine transaminase (ACOTA), EC 2.6.1.11
   N2-Acetyl-L-ornithine + 2-Oxoglutarate <=> N-Acetyl-L-glutamate 5-semialdehyde + L-Glutamate  (cytosol)
   Genes: WP_026700060.1 or WP_051302106.1

13. N-acetylornithine deacetylase (NACODA)
   N-Acetyl-L-glutamate 5-semialdehyde + H2O => Acetate + L-Glutamate 5-semialdehyde  (cytosol)
   Genes: WP_051302016.1 or WP_051302050.1

14. Glutamate 5-kinase (GLU5K), EC 2.7.2.11
   ATP + L-Glutamate => ADP + L-Glutamate 5-phosphate  (cytosol)
   Genes: WP_026700120.1

15. Glutamate-5-semialdehyde dehydrogenase (G5SD), EC 1.2.1.41
   L-Glutamate 5-phosphate + H+ + NADPH => L-Glutamate 5-semialdehyde + NADP+ + Phosphate  (cytosol)
   Genes: WP_026700119.1

16. Pyrroline-5-carboxylate reductase (P5CR), EC 1.5.1.2
   1-Pyrroline-5-carboxylate + 2 H+ + NADPH => NADP+ + L-Proline  (cytosol)
   Genes: WP_026700118.1 or WP_084414001.1

17. Carbamoyl-phosphate synthase (glutamine-hydrolysing) (CBPS), EC 6.3.5.5
   2 ATP + L-Glutamine + H2O + Bicarbonate => 2 ADP + Carbamoyl phosphate + L-Glutamate + 2 H+ + Phosphate  (cytosol)
   Genes: (WP_026699938.1 and WP_026699939.1) or (WP_026700168.1 and WP_026700169.1)

18. Putrescine Transaminase (PTRCTA), EC 2.6.1.82
   2-Oxoglutarate + Putrescine => 4-Aminobutanal + L-Glutamate  (cytosol)

19. Aminobutyraldehyde dehydrogenase (ABUTD), EC 1.2.1.3
   4-Aminobutanal + H2O + NAD+ => 4-Aminobutanoate + 2 H+ + NADH  (cytosol)
   Genes: WP_026701576.1 or WP_026702174.1 or WP_026703022.1

20. 4-aminobutyrate transaminase (ABTA), EC 2.6.1.19
   4-Aminobutanoate + 2-Oxoglutarate => L-Glutamate + Succinic semialdehyde  (cytosol)
   Genes: WP_026703025.1

21. Gamma-hydroxybutyrate dehydrogenase (NADH) (GHBDHx), EC 1.1.1.61
   H+ + NADH + Succinic semialdehyde <=> Gamma-hydroxybutyrate + NAD+  (cytosol)
   Genes: WP_026699955.1

22. Succinate-semialdehyde dehydrogenase (NAD) (SSALx), EC 1.2.1.24
   H2O + NAD+ + Succinic semialdehyde => 2 H+ + NADH + Succinate  (cytosol)
   Genes: WP_026700730.1 or WP_035711803.1 or WP_084414233.1

23. Succinate-semialdehyde dehydrogenase (NADP) (SSALy), EC 1.2.1.79
   H2O + NADP+ + Succinic semialdehyde => 2 H+ + NADPH + Succinate  (cytosol)
   Genes: WP_026700730.1 or WP_035711803.1 or WP_051302730.1